Pantothenate and CoA biosynthesis - Tateyamaria omphalii
KEGG pathway tom00770
Organism: Tateyamaria omphalii (Prokaryotes > Bacteria > Alphaproteobacteria > Tateyamaria)
Derived from the reference map by orthology, which does not show that the pathway is active here.
Class: Metabolism > Metabolism of cofactors and vitamins

## Coenzyme A biosynthesis, pantothenate => CoA (module M00120, complete in this genome)
Step 1: Pantothenate => D-4'-Phosphopantothenate. ATP + Pantothenate <=> ADP + D-4'-Phosphopantothenate (R03018, EC 2.7.1.33). Catalysed by type III pantothenate kinase: BWR18_08675.
Step 2: D-4'-Phosphopantothenate => (R)-4'-Phosphopantothenoyl-L-cysteine. CTP + D-4'-Phosphopantothenate + L-Cysteine <=> CMP + Diphosphate + (R)-4'-Phosphopantothenoyl-L-cysteine (R04231, EC 6.3.2.5). Catalysed by phosphopantothenoylcysteine decarboxylase / phosphopantothenate---cysteine ligase: BWR18_18910.
Step 3: (R)-4'-Phosphopantothenoyl-L-cysteine => Pantetheine 4'-phosphate. (R)-4'-Phosphopantothenoyl-L-cysteine <=> Pantetheine 4'-phosphate + CO2 (R03269, EC 4.1.1.36). Catalysed by phosphopantothenoylcysteine decarboxylase / phosphopantothenate---cysteine ligase: BWR18_18910.
Step 4: Pantetheine 4'-phosphate <=> Dephospho-CoA. ATP + Pantetheine 4'-phosphate <=> Diphosphate + Dephospho-CoA (R03035, EC 2.7.7.3). Catalysed by pantetheine-phosphate adenylyltransferase: BWR18_05435.
Step 5: Dephospho-CoA => CoA. ATP + Dephospho-CoA <=> ADP + CoA (R00130, EC 2.7.1.24). Catalysed by dephospho-CoA kinase: BWR18_16540.

## Pyrimidine degradation, uracil => beta-alanine, thymine => 3-aminoisobutanoate (module M00046, complete in this genome)
Step 1: Uracil <=> 5,6-Dihydrouracil. 5,6-Dihydrouracil + NAD+ <=> Uracil + NADH + H+ (R00977, EC 1.3.1.1). Catalysed by dihydropyrimidine dehydrogenase (NAD+) subunit PreT: BWR18_19075; dihydropyrimidine dehydrogenase (NAD+) subunit PreA: BWR18_19080.
Step 2: 5,6-Dihydrouracil => 3-Ureidopropionate. 5,6-Dihydrouracil + H2O <=> 3-Ureidopropionate (R02269, EC 3.5.2.2). Catalysed by dihydropyrimidinase: BWR18_19105.
Step 3: 3-Ureidopropionate => beta-Alanine. 3-Ureidopropionate + H2O <=> beta-Alanine + CO2 + Ammonia (R00905, EC 3.5.1.6). Catalysed by beta-ureidopropionase / N-carbamoyl-L-amino-acid hydrolase: BWR18_18265, BWR18_19095.
Step 4: New starting compound: Thymine => (R)-5,6-Dihydrothymine. (R)-5,6-Dihydrothymine + NAD+ <=> Thymine + NADH + H+ (R11026, EC 1.3.1.1). Catalysed by dihydropyrimidine dehydrogenase (NAD+) subunit PreT: BWR18_19075; dihydropyrimidine dehydrogenase (NAD+) subunit PreA: BWR18_19080.
Step 5: (R)-5,6-Dihydrothymine => (R)-3-Ureidoisobutyrate. (R)-5,6-Dihydrothymine + H2O <=> (R)-3-Ureidoisobutyrate (R03055, EC 3.5.2.2). Catalysed by dihydropyrimidinase: BWR18_19105.
Step 6: (R)-3-Ureidoisobutyrate => (R)-3-Amino-2-methylpropanoate. (R)-3-Ureidoisobutyrate + H2O <=> (R)-3-Amino-2-methylpropanoate + CO2 + Ammonia (R04666, EC 3.5.1.6). Catalysed by beta-ureidopropionase / N-carbamoyl-L-amino-acid hydrolase: BWR18_18265, BWR18_19095.

## Pantothenate biosynthesis, valine/L-aspartate => pantothenate (module M00119, partly present)
Step 1: L-Valine <=> 3-Methyl-2-oxobutanoic acid. L-Valine + 2-Oxoglutarate <=> 3-Methyl-2-oxobutanoic acid + L-Glutamate (R01214, EC 2.6.1.42). Catalysed by branched-chain amino acid aminotransferase: BWR18_01215, BWR18_06415, BWR18_16115.
Step 2: 3-Methyl-2-oxobutanoic acid => 2-Dehydropantoate. 5,10-Methylenetetrahydrofolate + 3-Methyl-2-oxobutanoic acid + H2O <=> Tetrahydrofolate + 2-Dehydropantoate (R01226, EC 2.1.2.11). Catalysed by 3-methyl-2-oxobutanoate hydroxymethyltransferase: BWR18_20385.
Step 3: 2-Dehydropantoate <=> (R)-Pantoate. (R)-Pantoate + NADP+ <=> 2-Dehydropantoate + NADPH + H+ (R02472, EC 1.1.1.169). Catalysed by 2-dehydropantoate 2-reductase: BWR18_01390.
Step 4: New starting compound: L-Aspartate => beta-Alanine. Reaction R00489. No gene is listed for this step.
Step 5: (R)-Pantoate + beta-Alanine => Pantothenate. ATP + (R)-Pantoate + beta-Alanine <=> AMP + Diphosphate + Pantothenate (R02473, EC 6.3.2.1). Catalysed by pantoate--beta-alanine ligase: BWR18_20390.

## Further reactions
- 3-Aminopropanal => beta-Alanine. 3-Aminopropanal + NAD+ + H2O <=> beta-Alanine + NADH + H+ (R00904, EC 1.2.1.3). Catalysed by aldehyde dehydrogenase (NAD+): BWR18_20335, BWR18_17945.
- Pantetheine 4'-phosphate <=> Dephospho-CoA. Dephospho-CoA + H2O <=> Pantetheine 4'-phosphate + AMP (R03036, EC 3.6.1.9). Catalysed by nucleoside triphosphate diphosphatase: BWR18_06280.
- CoA + Apo-[acyl-carrier protein] => Acyl-carrier protein + Adenosine 3',5'-bisphosphate. CoA + Apo-[acyl-carrier protein] <=> Adenosine 3',5'-bisphosphate + Acyl-carrier protein (R01625, EC 2.7.8.7). Catalysed by holo-[acyl-carrier protein] synthase: BWR18_13630.
- Pyruvate => (S)-2-Acetolactate. (S)-2-Acetolactate + CO2 <=> 2 Pyruvate (R00226, EC 2.2.1.6). Catalysed by acetolactate synthase I/II/III large subunit: BWR18_01355, BWR18_05850; acetolactate synthase I/III small subunit: BWR18_05845.
- (S)-2-Acetolactate => (R)-2,3-Dihydroxy-3-methylbutanoate. (R)-2,3-Dihydroxy-3-methylbutanoate + NADP+ <=> (S)-2-Acetolactate + NADPH + H+ (R04439, EC 1.1.1.86). Catalysed by ketol-acid reductoisomerase: BWR18_04985.
- (R)-2,3-Dihydroxy-3-methylbutanoate => 3-Methyl-2-oxobutanoic acid. (R)-2,3-Dihydroxy-3-methylbutanoate <=> 3-Methyl-2-oxobutanoic acid + H2O (R04441, EC 4.2.1.9). Catalysed by dihydroxy-acid dehydratase: BWR18_17050.
- Pantetheine => Pantetheine 4'-phosphate. ATP + Pantetheine <=> ADP + Pantetheine 4'-phosphate (R02971, EC 2.7.1.33). Catalysed by type III pantothenate kinase: BWR18_08675.
- N-((R)-Pantothenoyl)-L-cysteine => (R)-4'-Phosphopantothenoyl-L-cysteine. ATP + N-((R)-Pantothenoyl)-L-cysteine <=> ADP + (R)-4'-Phosphopantothenoyl-L-cysteine (R04391, EC 2.7.1.33). Catalysed by type III pantothenate kinase: BWR18_08675.

## Modules complete in this genome
- Valine/isoleucine biosynthesis, pyruvate => valine / 2-oxobutanoate => isoleucine (M00019)
- Pyrimidine degradation, uracil => beta-alanine, thymine => 3-aminoisobutanoate (M00046)
- Coenzyme A biosynthesis, pantothenate => CoA (M00120)
